Malonyl-CoA biosynthesis in Bordetella genomosp. 4

Class: Lipid metabolism. Proteins placed by automatic annotation (unreviewed entries).

Sub-pathway: malonyl-CoA from acetyl-CoA
Step 1 of 1: biotin carboxylase (EC 6.3.4.14). Genes: CAL20_03890 (A0A261UTB8)
  N(6)-biotinyl-L-lysyl-[protein] + hydrogencarbonate + ATP = N(6)-carboxybiotinyl-L-lysyl-[protein] + ADP + phosphate + H(+) [RHEA:13501]
Step 1 of 1: acetyl-CoA carboxytransferase (EC 2.1.3.15). Genes: accD (CAL20_07505, A0A261UBD0), accA (CAL20_06700, A0A261UBI5)
  N(6)-carboxybiotinyl-L-lysyl-[protein] + acetyl-CoA = N(6)-biotinyl-L-lysyl-[protein] + malonyl-CoA [RHEA:54728]

Not placed at a step:
Other members. Genes: CAL20_20190 (A0A261TVE5)
